Riboflavin biosynthesis in Maribacter orientalis

Class: Cofactor biosynthesis. Proteins placed by automatic annotation (unreviewed entries).

Sub-pathway: 2-hydroxy-3-oxobutyl phosphate from D-ribulose 5-phosphate
Step 1 of 1: 3,4-dihydroxy-2-butanone-4-phosphate synthase (EC 4.1.99.12). Genes: ribB (SAMN04488008_105161, A0A1H7SZ58)
  D-ribulose 5-phosphate = (2S)-2-hydroxy-3-oxobutyl phosphate + formate + H(+) [RHEA:18457]

Sub-pathway: 5-amino-6-(D-ribitylamino)uracil from GTP
Step 2 of 4: diaminohydroxyphosphoribosylaminopyrimidine deaminase (EC 3.5.4.26); 5-amino-6-(5-phosphoribosylamino)uracil reductase (EC 1.1.1.193). Genes: SAMN04488008_101530 (A0A1H7H890)
  2,5-diamino-6-hydroxy-4-(5-phosphoribosylamino)-pyrimidine + H2O + H(+) = 5-amino-6-(5-phospho-D-ribosylamino)uracil + NH4(+) [RHEA:21868]
  5-amino-6-(5-phospho-D-ribitylamino)uracil + NADP(+) = 5-amino-6-(5-phospho-D-ribosylamino)uracil + NADPH + H(+) [RHEA:17845]

Sub-pathway: riboflavin from 2-hydroxy-3-oxobutyl phosphate and 5-amino-6-(D-ribitylamino)uracil
Step 1 of 2: 6,7-dimethyl-8-ribityllumazine synthase (EC 2.5.1.78). Genes: ribH (SAMN04488008_11177, A0A1H7WFF2)
  (2S)-2-hydroxy-3-oxobutyl phosphate + 5-amino-6-(D-ribitylamino)uracil = 6,7-dimethyl-8-(1-D-ribityl)lumazine + phosphate + 2 H2O + H(+) [RHEA:26152]
